Multi-process regulation > phosphatidylinositol and inositol phosphate system > biosynthesis > lyso-phosphatidylinositol acyltransferase (LPIAT)
Daucus carota, MapMan bin assignment (PLAZA 5.0)

Identifier: 27.5.1.2
Parent bin: Multi-process regulation > phosphatidylinositol and inositol phosphate system > biosynthesis

Genes assigned to this bin (1):
- DCAR_022146
